Pathway: Porphyrin metabolism - Berryella wangjianweii
KEGG pathway bwa00860
Organism: Berryella wangjianweii (Prokaryotes > Bacteria > Actinomycetota > Berryella)
Projected from a reference pathway through KEGG orthologs, so not all of it need apply to this organism.
Class: Metabolism > Metabolism of cofactors and vitamins

[Cobalamin biosynthesis, anaerobic, uroporphyrinogen III => sirohydrochlorin => cobyrinate a,c-diamide (module M00924, partly present)]
(1) Uroporphyrinogen III => Precorrin 2. 2 S-Adenosyl-L-methionine + Uroporphyrinogen III <=> 2 S-Adenosyl-L-homocysteine + Precorrin 2 (R03194, EC 2.1.1.107). Catalysed by uroporphyrinogen III methyltransferase / synthase: cobA (HLV38_04785).
(2) Precorrin 2 => Sirohydrochlorin. Precorrin 2 + NAD+ <=> Sirohydrochlorin + NADH + H+ (R03947, EC 1.3.1.76). Catalysed by precorrin-2 dehydrogenase: HLV38_04800.
(3) Sirohydrochlorin => Cobalt-sirohydrochlorin. Sirohydrochlorin + Cobalt ion <=> Cobalt-sirohydrochlorin + 2 H+ (R05807, EC 4.99.1.3). Catalysed by sirohydrochlorin cobaltochelatase: HLV38_02825.
(4) Cobalt-sirohydrochlorin => Cobalt-factor III. Cobalt-sirohydrochlorin + S-Adenosyl-L-methionine <=> Cobalt-factor III + S-Adenosyl-L-homocysteine (R05808, EC 2.1.1.151). Catalysed by precorrin-2/cobalt-factor-2 C20-methyltransferase: cobI (HLV38_01150).
(5) Cobalt-factor III => Cobalt-precorrin 4. S-Adenosyl-L-methionine + Cobalt-factor III + Reduced acceptor <=> S-Adenosyl-L-homocysteine + Cobalt-precorrin 4 + Acceptor (R11580, EC 2.1.1.272). Catalysed by precorrin-3B C17-methyltransferase / cobalt-factor III methyltransferase: cobJ (HLV38_01110).
(6) Cobalt-precorrin 4 => Cobalt-precorrin 5A. Cobalt-precorrin 4 + S-Adenosyl-L-methionine <=> Cobalt-precorrin 5A + S-Adenosyl-L-homocysteine (R05810, EC 2.1.1.271). Catalysed by precorrin-4/cobalt-precorrin-4 C11-methyltransferase: cobM (HLV38_01100).
(7) Cobalt-precorrin 5A => Cobalt-precorrin 5B. Cobalt-precorrin 5A + H2O <=> Cobalt-precorrin 5B + Acetaldehyde (R07772, EC 3.7.1.12). Catalysed by cobalt-precorrin 5A hydrolase: HLV38_01105.
(8) Cobalt-precorrin 5B => Cobalt-precorrin 6. Cobalt-precorrin 5B + S-Adenosyl-L-methionine <=> Cobalt-precorrin 6 + S-Adenosyl-L-homocysteine (R07773, EC 2.1.1.195). Catalysed by cobalt-precorrin-5B (C1)-methyltransferase: cbiD (HLV38_01095).
(9) Cobalt-precorrin 6 => Cobalt-dihydro-precorrin 6. Cobalt-precorrin 6 + NADH + H+ <=> Cobalt-dihydro-precorrin 6 + NAD+ (R05812, EC 1.3.1.106). Catalysed by precorrin-6A/cobalt-precorrin-6A reductase: cobK (HLV38_01115).
(10) Cobalt-dihydro-precorrin 6 => Cobalt-precorrin 7. Cobalt-dihydro-precorrin 6 + S-Adenosyl-L-methionine <=> Cobalt-precorrin 7 + S-Adenosyl-L-homocysteine + CO2 (R07774, EC 2.1.1.196). Catalysed by precorrin-6B C5,15-methyltransferase / cobalt-precorrin-6B C5,C15-methyltransferase: cbiT (HLV38_01120).
(11) Cobalt-precorrin 7 => Cobalt-precorrin 8. Cobalt-precorrin 7 + S-Adenosyl-L-methionine <=> Cobalt-precorrin 8 + S-Adenosyl-L-homocysteine (R07775, EC 2.1.1.289). Catalysed by precorrin-6B C5,15-methyltransferase / cobalt-precorrin-6B C5,C15-methyltransferase: cbiT.
(12) Cobalt-precorrin 8 <=> Cobyrinate (R05814, EC 5.4.99.60). Catalysed by precorrin-8X/cobalt-precorrin-8 methylmutase: HLV38_01145.
(13) Cobyrinate => Cob(II)yrinate a,c diamide. Cobyrinate + 2 L-Glutamine + 2 ATP + 2 H2O <=> Cob(II)yrinate a,c diamide + 2 L-Glutamate + 2 ADP + 2 Orthophosphate (R05815, EC 6.3.5.11). Catalysed by cobyrinic acid a,c-diamide synthase: HLV38_01125.

[Cobalamin biosynthesis, cobyrinate a,c-diamide => cobalamin (module M00122, partly present)]
(1) Cob(II)yrinate a,c diamide => Adenosyl cobyrinate a,c diamide. Reaction R12184. No gene is listed for this step.
(2) Adenosyl cobyrinate a,c diamide => Adenosyl cobyrinate hexaamide. Adenosyl cobyrinate a,c diamide + 4 L-Glutamine + 4 ATP + 4 H2O <=> Adenosyl cobyrinate hexaamide + 4 L-Glutamate + 4 Orthophosphate + 4 ADP (R05225, EC 6.3.5.10). Catalysed by adenosylcobyric acid synthase: HLV38_01140.
(3) Adenosyl cobyrinate hexaamide => Adenosyl cobinamide. ATP + Adenosyl cobyrinate hexaamide + (R)-1-Aminopropan-2-ol <=> ADP + Orthophosphate + Adenosyl cobinamide (R07302, EC 6.3.1.10). Catalysed by adenosylcobinamide-phosphate synthase: cobD (HLV38_01130).
(4) Adenosyl cobinamide => Adenosyl cobinamide phosphate. Adenosyl cobinamide + ATP <=> Adenosyl cobinamide phosphate + ADP (R05221, EC 2.7.1.156). Catalysed by adenosylcobinamide kinase / adenosylcobinamide-phosphate guanylyltransferase: HLV38_01075, HLV38_01085. Alternatively: Adenosyl cobinamide + GTP <=> Adenosyl cobinamide phosphate + GDP (R06558, EC 2.7.1.156). Catalysed by adenosylcobinamide kinase / adenosylcobinamide-phosphate guanylyltransferase: HLV38_01075, HLV38_01085.
Alternative to steps 3-4: Adenosyl cobyrinate hexaamide => Adenosyl cobinamide phosphate. Adenosyl cobyrinate hexaamide + D-1-Aminopropan-2-ol O-phosphate + ATP <=> Adenosyl cobinamide phosphate + ADP + Orthophosphate (R06529, EC 6.3.1.10). Catalysed by adenosylcobinamide-phosphate synthase: cobD.
(5) Adenosyl cobinamide phosphate => Adenosine-GDP-cobinamide. Adenosyl cobinamide phosphate + GTP <=> Adenosine-GDP-cobinamide + Diphosphate (R05222, EC 2.7.7.62). Catalysed by adenosylcobinamide kinase / adenosylcobinamide-phosphate guanylyltransferase: HLV38_01075, HLV38_01085.
(6) New starting compound: Dimethylbenzimidazole => N1-(5-Phospho-alpha-D-ribosyl)-5,6-dimethylbenzimidazole. Nicotinate D-ribonucleotide + Dimethylbenzimidazole <=> Nicotinate + N1-(5-Phospho-alpha-D-ribosyl)-5,6-dimethylbenzimidazole + H+ (R04148, EC 2.4.2.21). Catalysed by nicotinate-nucleotide--dimethylbenzimidazole phosphoribosyltransferase: HLV38_01090.
(7) N1-(5-Phospho-alpha-D-ribosyl)-5,6-dimethylbenzimidazole => alpha-Ribazole. N1-(5-Phospho-alpha-D-ribosyl)-5,6-dimethylbenzimidazole + H2O <=> alpha-Ribazole + Orthophosphate (R04594, EC 3.1.3.73). Catalysed by alpha-ribazole phosphatase: HLV38_01070.
(8) Adenosine-GDP-cobinamide + alpha-Ribazole => Cobamide coenzyme. Cobamide coenzyme + GMP <=> Adenosine-GDP-cobinamide + alpha-Ribazole (R05223, EC 2.7.8.26). Catalysed by adenosylcobinamide-GDP ribazoletransferase: HLV38_01080.

[Cobalamin biosynthesis, aerobic, uroporphyrinogen III => precorrin 2 => cobyrinate a,c-diamide (module M00925, partly present)]
(1) Uroporphyrinogen III => Precorrin 2. Reaction R03194 (cobA), as in step 1 of module M00924.
(2) Precorrin 2 => Precorrin 3A. S-Adenosyl-L-methionine + Precorrin 2 <=> S-Adenosyl-L-homocysteine + Precorrin 3A + H+ (R03948, EC 2.1.1.130). Catalysed by precorrin-2/cobalt-factor-2 C20-methyltransferase: cobI.
(3) Precorrin 3A => Precorrin 3B. Reaction R05217. No gene is listed for this step.
(4) Precorrin 3B => Precorrin 4. S-Adenosyl-L-methionine + Precorrin 3B <=> S-Adenosyl-L-homocysteine + Precorrin 4 (R05180, EC 2.1.1.131). Catalysed by precorrin-3B C17-methyltransferase / cobalt-factor III methyltransferase: cobJ.
(5) Precorrin 4 => Precorrin 5. S-Adenosyl-L-methionine + Precorrin 4 <=> S-Adenosyl-L-homocysteine + Precorrin 5 (R05181, EC 2.1.1.133). Catalysed by precorrin-4/cobalt-precorrin-4 C11-methyltransferase: cobM.
(6) Precorrin 5 => Precorrin 6X. Reaction R05219. No gene is listed for this step.
(7) Precorrin 6X => Precorrin 6Y. Precorrin 6Y + NADP+ <=> Precorrin 6X + NADPH + H+ (R05150, EC 1.3.1.54). Catalysed by precorrin-6A/cobalt-precorrin-6A reductase: cobK.
(8) Precorrin 6Y => Precorrin 8X. 2 S-Adenosyl-L-methionine + Precorrin 6Y <=> 2 S-Adenosyl-L-homocysteine + Precorrin 8X + CO2 (R05149, EC 2.1.1.132). Catalysed by precorrin-6B C5,15-methyltransferase / cobalt-precorrin-6B C5,C15-methyltransferase: cbiT.
(9) Precorrin 8X <=> Hydrogenobyrinate (R05177, EC 5.4.99.61). Catalysed by precorrin-8X/cobalt-precorrin-8 methylmutase: HLV38_01145.
(10) Hydrogenobyrinate => Hydrogenobyrinate a,c diamide. Hydrogenobyrinate + 2 L-Glutamine + 2 ATP + 2 H2O <=> Hydrogenobyrinate a,c diamide + 2 Orthophosphate + 2 L-Glutamate + 2 ADP (R05224, EC 6.3.5.9). Catalysed by cobyrinic acid a,c-diamide synthase: HLV38_01125.
(11) Hydrogenobyrinate a,c diamide => Cob(II)yrinate a,c diamide. Reaction R05227. No gene is listed for this step.

[Heme biosynthesis, plants and bacteria, glutamate => heme (module M00121, partly present)]
(1) L-Glutamate => L-Glutamyl-tRNA(Glu). tRNA(Glu) + L-Glutamate + ATP <=> L-Glutamyl-tRNA(Glu) + Diphosphate + AMP (R05578, EC 6.1.1.17). Catalysed by glutamyl-tRNA synthetase: HLV38_06930.
(2) L-Glutamyl-tRNA(Glu) => (S)-4-Amino-5-oxopentanoate. L-Glutamyl-tRNA(Glu) + NADPH + H+ <=> (S)-4-Amino-5-oxopentanoate + tRNA(Glu) + NADP+ (R04109, EC 1.2.1.70). Catalysed by glutamyl-tRNA reductase: HLV38_04795.
(3) (S)-4-Amino-5-oxopentanoate => 5-Aminolevulinate. 5-Aminolevulinate <=> (S)-4-Amino-5-oxopentanoate (R02272, EC 5.4.3.8). Catalysed by glutamate-1-semialdehyde 2,1-aminomutase: hemL (HLV38_04760).
(4) 5-Aminolevulinate => Porphobilinogen. 2 5-Aminolevulinate <=> Porphobilinogen + 2 H2O (R00036, EC 4.2.1.24). Catalysed by porphobilinogen synthase: hemB (HLV38_04775).
(5) Porphobilinogen => Hydroxymethylbilane. 4 Porphobilinogen + H2O <=> Hydroxymethylbilane + 4 Ammonia (R00084, EC 2.5.1.61). Catalysed by hydroxymethylbilane synthase: hemC (HLV38_04790).
(6) Hydroxymethylbilane => Uroporphyrinogen III. Hydroxymethylbilane <=> Uroporphyrinogen III + H2O (R03165, EC 4.2.1.75). Catalysed by uroporphyrinogen III methyltransferase / synthase: cobA.
(7) Uroporphyrinogen III => Coproporphyrinogen III. Reaction R03197. No gene is listed for this step.
(8) Coproporphyrinogen III => Protoporphyrinogen IX. Reaction R03220 or R06895. No gene is listed for this step.
(9) Protoporphyrinogen IX => Protoporphyrin. Reaction R03222 or R09489 or R12605. No gene is listed for this step.
(10) Protoporphyrin => Heme. Protoporphyrin + Fe2+ <=> Heme + 2 H+ (R00310, EC 4.98.1.1). Catalysed by protoporphyrin/coproporphyrin ferrochelatase: hemH (HLV38_01515).

[Further reactions]
Coproporphyrin III => Fe-coproporphyrin III. Fe-coproporphyrin III + 2 H+ <=> Coproporphyrin III + Fe2+ (R11329, EC 4.99.1.9). Catalysed by protoporphyrin/coproporphyrin ferrochelatase: hemH.
12,18-Didecarboxysiroheme <=> Fe-coproporphyrin III (R12001). Catalysed by Fe-coproporphyrin III synthase: ahbC (HLV38_04780).
L-Threonine O-3-phosphate => D-1-Aminopropan-2-ol O-phosphate. L-Threonine O-3-phosphate <=> D-1-Aminopropan-2-ol O-phosphate + CO2 (R06530, EC 4.1.1.81). Catalysed by threonine-phosphate decarboxylase: HLV38_01135.
